Protein export - Fusobacterium animalis 7_1
KEGG pathway fne03060
Organism: Fusobacterium animalis 7_1 (Prokaryotes > Bacteria > Fusobacteriota > Fusobacterium)
The steps and any description are KEGG's general ones. This genome's genes are matched to them by orthology.
Class: Genetic Information Processing > Folding, sorting and degradation

## Genes
FSDG_01721: preprotein translocase, SecY subunit [K03076]
FSDG_02148: preprotein translocase, SecE subunit [K03073]
FSDG_01011: preprotein translocase, SecG subunit [K03075]
FSDG_00283: protein-export membrane protein SecD [K03072]
FSDG_00284: protein-export membrane protein SecF [K03074]
FSDG_00124: preprotein translocase, YajC subunit [K03210]
FSDG_02223: inner membrane protein oxaA [K03217]
FSDG_01845: protein translocase subunit secA [K03070; EC 7.4.2.8]
FSDG_01294: signal recognition particle protein [K03106; EC 3.6.5.4]
FSDG_00886: signal recognition particle-docking protein FtsY [K03110]
FSDG_01647: arsenite-activated ATPase ArsA [K01551; EC 7.3.2.7, 7.3.-.-]
FSDG_01648: arsenite-activated ATPase ArsA [K01551; EC 7.3.2.7, 7.3.-.-]
FSDG_00092: signal peptidase I [K03100; EC 3.4.21.89]
FSDG_02293: lipoprotein signal peptidase [K03101; EC 3.4.23.36]
